Mismatch repair - Pseudomonas wenzhouensis
KEGG pathway pwz03430
Organism: Pseudomonas wenzhouensis (Prokaryotes > Bacteria > other Gammaproteobacteria > Pseudomonas)
Genes are placed on KEGG's reference pathway by orthology. The organism may not use every step.
Class: Genetic Information Processing > Replication and repair

DNA mismatch repair (MMR) is a highly conserved biological pathway that plays a key role in maintaining genomic stability. MMR corrects DNA mismatches generated during DNA replication, thereby preventing mutations from becoming permanent in dividing cells. MMR also suppresses homologous recombination and was recently shown to play a role in DNA damage signaling. Defects in MMR are associated with genome-wide instability, predisposition to certain types of cancer including HNPCC, resistance to certain chemotherapeutic agents, and abnormalities in meiosis and sterility in mammalian systems. The Escherichia coli MMR pathway has been extensively studied and is well characterized. In E. coli, the mismatch-activated MutS-MutL-ATP complex licenses MutH to incise the nearest unmethylated GATC sequence. UvrD and an exonuclease generate a gap. This gap is filled by pol III and DNA ligase. The GATC sites are then methylated by Dam. Several human MMR proteins have been identified based on their homology to E. coli MMR proteins. These include human homologs of MutS and MutL. Although E. coli MutS and MutL proteins are homodimers, human MutS and MutL homologs are heterodimers. The role of hemimethylated dGATC sites as a signal for strand discrimination is not conserved from E. coli to human. Human MMR is presumed to be nick-directed in vivo, and is thought to discriminate daughter and template strands using a strand-specific nick.

## Genes
- mutS (J7655_07455): DNA mismatch repair protein MutS [K03555]
- mutL (J7655_03180): DNA mismatch repair endonuclease MutL [K03572]
- uvrD (J7655_01155): DNA helicase II [K03657; EC 5.6.2.4]
- J7655_13290: ATP-dependent helicase [K03657; EC 5.6.2.4]
- sbcB (J7655_15200): exodeoxyribonuclease I [K01141; EC 3.1.11.1]
- J7655_15660: exodeoxyribonuclease VII large subunit [K03601; EC 3.1.11.6]
- J7655_17945: exodeoxyribonuclease VII small subunit [K03602; EC 3.1.11.6]
- recJ (J7655_15485): single-stranded-DNA-specific exonuclease RecJ [K07462; EC 3.1.-.-]
- J7655_18210: single-stranded DNA-binding protein [K03111]
- dnaE (J7655_07355): DNA polymerase III subunit alpha [K02337; EC 2.7.7.7]
- dnaN (J7655_00580): DNA polymerase III subunit beta [K02338; EC 2.7.7.7]
- dnaX (J7655_12250): DNA polymerase III subunit gamma/tau [K02343; EC 2.7.7.7]
- J7655_17515: DNA polymerase III subunit delta [K02340; EC 2.7.7.7]
- J7655_13750: DNA polymerase III subunit delta' [K02341; EC 2.7.7.7]
- J7655_01055: 3'-5' exonuclease [K02342; EC 2.7.7.7]
- J7655_05710: DNA polymerase III subunit epsilon [K02342; EC 2.7.7.7]
- dnaQ (J7655_11825): DNA polymerase III subunit epsilon [K02342; EC 2.7.7.7]
- J7655_19100: 3'-5' exonuclease [K02342; EC 2.7.7.7]
- J7655_19375: 3'-5' exonuclease [K02342; EC 2.7.7.7]
- J7655_15975: DNA polymerase III subunit chi [K02339; EC 2.7.7.7]
- ligA (J7655_09085): NAD-dependent DNA ligase LigA [K01972; EC 6.5.1.2]
